A KEGG organism pathway
Organism: Paenibacillus durus (Prokaryotes > Bacteria > Bacilli > Paenibacillus)
The steps and any description are KEGG's general ones. This genome's genes are matched to them by orthology.

Interactions and regulation (reference wiring, genes placed by orthology)
- Orthophosphate is linked to PDUR_09885 [phoR]/PDUR_25585 [phoR] (relation type not given).
- PDUR_09885 [phoR]/PDUR_25585 [phoR] activates PDUR_09890 [phoB1] by phosphorylation.
- PDUR_09890 [phoB1] induces expression of PDUR_24730 [ALP].
- Potassium cation activates PDUR_10820 [kdpD]/PDUR_22535 [kdpD]/PDUR_23890 [kdpD].
- PDUR_10820 [kdpD]/PDUR_22535 [kdpD]/PDUR_23890 [kdpD] activates PDUR_22530 [kdpE] by phosphorylation.
- PDUR_22530 [kdpE] induces expression of PDUR_10805 [kdpA]/PDUR_22550 [kdpA].

Genes
- PDUR_09885: histidine kinase [K07636; EC 2.7.13.3]
- PDUR_25585: membrane protein [K07636; EC 2.7.13.3]
- PDUR_09890: chemotaxis protein CheY [K07658]
- PDUR_24730: alkaline phosphatase [K01077; EC 3.1.3.1]
- PDUR_13745: phosphate-binding protein [K02040]
- PDUR_21010: phosphate ABC transporter substrate-binding protein [K02040]
- PDUR_09425: serine protease [K04771; EC 3.4.21.107]
- PDUR_27635: serine protease [K04771; EC 3.4.21.107]
- PDUR_25225: flagellin [K02406]
- PDUR_16445: RNA polymerase sigma factor SigD [K02405]
- PDUR_00470: flagellar motor protein MotA [K02556]
- PDUR_10820: histidine kinase [K07646; EC 2.7.13.3]
- PDUR_22535: histidine kinase [K07646; EC 2.7.13.3]
- PDUR_23890: hypothetical protein [K07646; EC 2.7.13.3]
- PDUR_22530: XRE family transcriptional regulator [K07667]
- PDUR_10805: potassium ABC transporter ATPase [K01546]
- PDUR_22550: ATPase [K01546]
- PDUR_10810: potassium-transporting ATPase subunit
- PDUR_22545: potassium-transporting ATPase subunit
- PDUR_10815: potassium-transporting ATPase subunit

This pathway is Two-component system - Paenibacillus durus.
KEGG pathway pdu02020
Class: Environmental Information Processing > Signal transduction

Two-component signal transduction systems enable bacteria to sense, respond, and adapt to changes in their environment or in their intracellular state. Each two-component system consists of a sensor protein-histidine kinase (HK) and a response regulator (RR). In the prototypical two-component pathway, the sensor HK phosphorylates its own conserved His residue in response to a signal(s) in the environment. Subsequently, the phosphoryl group of HK is transferred onto a specific Asp residue on the RR. The activated RR can then effect changes in cellular physiology, often by regulating gene expression. Two-component pathways thus often enable cells to sense and respond to stimuli by inducing changes in transcription.
